Phenylacetate degradation in Deinococcus budaensis

Class: Aromatic compound metabolism. Proteins placed by automatic annotation (unreviewed entries).

Member: phenylacetate--CoA ligase (EC 6.2.1.30). Genes: HNQ09_001375 (A0A7W8GE40)
  2-phenylacetate + ATP + CoA = phenylacetyl-CoA + AMP + diphosphate [RHEA:20956]
